Pathway: C5-Branched dibasic acid metabolism - Staphylococcus gallinarum
KEGG pathway sgai00660
Organism: Staphylococcus gallinarum (Prokaryotes > Bacteria > Bacilli > Staphylococcus)
The steps and any description are KEGG's general ones. This genome's genes are matched to them by orthology.
Class: Metabolism > Carbohydrate metabolism

[Isoleucine biosynthesis, pyruvate => 2-oxobutanoate (module M00535, partly present)]
(1) Pyruvate => (R)-2-Methylmalate. Reaction R07399. No gene is listed for this step.
(2) (R)-2-Methylmalate <=> 2-Methylmaleate. (R)-2-Methylmalate <=> 2-Methylmaleate + H2O (R03896, EC 4.2.1.35). Catalysed by 3-isopropylmalate/(R)-2-methylmalate dehydratase large subunit: leuC (K3U27_12265); 3-isopropylmalate/(R)-2-methylmalate dehydratase small subunit: leuD (K3U27_12260).
(3) 2-Methylmaleate <=> D-erythro-3-Methylmalate. 2-Methylmaleate + H2O <=> D-erythro-3-Methylmalate (R03898, EC 4.2.1.35). Catalysed by 3-isopropylmalate/(R)-2-methylmalate dehydratase large subunit: leuC; 3-isopropylmalate/(R)-2-methylmalate dehydratase small subunit: leuD.
(4) D-erythro-3-Methylmalate <=> 2-Oxobutanoate. 2-Oxobutanoate + CO2 + NADH + H+ <=> D-erythro-3-Methylmalate + NAD+ (R00994, EC 1.1.1.85). Catalysed by 3-isopropylmalate dehydrogenase: leuB (K3U27_12270).

[Further reactions]
* Pyruvate => (S)-2-Acetolactate. (S)-2-Acetolactate + CO2 <=> 2 Pyruvate (R00226, EC 2.2.1.6). Catalysed by acetolactate synthase I/II/III large subunit: ilvB (K3U27_12290); acetolactate synthase I/III small subunit: ilvN (K3U27_12285).
* (S)-2-Acetolactate => (R)-Acetoin. (S)-2-Acetolactate <=> (R)-Acetoin + CO2 (R02948, EC 4.1.1.5). Catalysed by acetolactate decarboxylase: budA (K3U27_08370).
* Itaconate <=> Itaconyl-CoA. ATP + Itaconate + CoA <=> ADP + Orthophosphate + Itaconyl-CoA (R02404, EC 6.2.1.5). Catalysed by succinyl-CoA synthetase alpha subunit: sucD (K3U27_03765); succinyl-CoA synthetase beta subunit: sucC (K3U27_03760).

[Compounds on the reference map, across all species]
Pyruvate; Acetyl-CoA; L-Glutamate; 2-Oxoglutarate; Acetate; Glyoxylate; Propanoyl-CoA; 2-Oxobutanoate; cis-Aconitate; Itaconate; Itaconyl-CoA; 4-Methylene-L-glutamate; (R)-Acetoin; (3S)-Citramalyl-CoA; 4-Methylene-L-glutamine; Mesaconate; 2-Methylmaleate; trans-Aconitate; (R)-2-Methylmalate; (S)-2-Methylmalate; 2-Hydroxyglutarate; Propanoyl phosphate; L-threo-3-Methylaspartate; (S)-2-Acetolactate; L-erythro-3-Methylmalyl-CoA; 2-Methylfumaryl-CoA; L-threo-3-Methylmalate; Methyloxaloacetate; D-threo-3-Methylmalate; D-erythro-3-Methylmalate; Parapyruvate; 4-Hydroxy-4-methylglutamate; 4-Methylene-2-oxoglutarate; 4-Methyl-L-glutamate; 2-Hydroxyparaconate

[Related pathways]
* Glycolysis / Gluconeogenesis; Citrate cycle (TCA cycle); Alanine, aspartate and glutamate metabolism; Valine, leucine and isoleucine biosynthesis; Pyruvate metabolism; Propanoate metabolism; Nicotinate and nicotinamide metabolism
